Pyruvate metabolism - Chionomys nivalis (European snow vole)
KEGG pathway cnl00620
Organism: Chionomys nivalis (European snow vole) (Eukaryotes > Animals > Mammals > Rodents)
The steps and any description are KEGG's general ones. This genome's genes are matched to them by orthology.
Only part of this genome's gene assignments is listed here.
Class: Metabolism > Carbohydrate metabolism

Pyruvate oxidation, pyruvate => acetyl-CoA (module M00307, complete in this genome):
1. Pyruvate + Thiamin diphosphate => 2-(alpha-Hydroxyethyl)thiamine diphosphate. Pyruvate + Thiamin diphosphate <=> 2-(alpha-Hydroxyethyl)thiamine diphosphate + CO2 (R00014, EC 1.2.4.1). Catalysed by pyruvate dehydrogenase E1 component subunit alpha: Pdha1 (130867301), Pdha2 (130890181); pyruvate dehydrogenase E1 component subunit beta: Pdhb (130875170).
2. 2-(alpha-Hydroxyethyl)thiamine diphosphate + Enzyme N6-(lipoyl)lysine <=> [Dihydrolipoyllysine-residue acetyltransferase] S-acetyldihydrolipoyllysine + Thiamin diphosphate (R03270, EC 1.2.4.1). Catalysed by pyruvate dehydrogenase E1 component subunit alpha: Pdha1, Pdha2; pyruvate dehydrogenase E1 component subunit beta: Pdhb.
3. [Dihydrolipoyllysine-residue acetyltransferase] S-acetyldihydrolipoyllysine <=> Acetyl-CoA + Enzyme N6-(dihydrolipoyl)lysine. Acetyl-CoA + Enzyme N6-(dihydrolipoyl)lysine <=> CoA + [Dihydrolipoyllysine-residue acetyltransferase] S-acetyldihydrolipoyllysine (R02569, EC 2.3.1.12). Catalysed by pyruvate dehydrogenase E2 component (dihydrolipoyllysine-residue acetyltransferase): Dlat (130872971).
Alternative to steps 1-3: Pyruvate => Acetyl-CoA. Pyruvate + CoA + NAD+ <=> Acetyl-CoA + CO2 + NADH + H+ (R00209, EC 1.2.1.104). Catalysed by pyruvate dehydrogenase E1 component subunit alpha: Pdha1, Pdha2; pyruvate dehydrogenase E1 component subunit beta: Pdhb; dihydrolipoyl dehydrogenase: Dld (130882417); pyruvate dehydrogenase E2 component (dihydrolipoyllysine-residue acetyltransferase): Dlat.
4. Enzyme N6-(dihydrolipoyl)lysine <=> Enzyme N6-(lipoyl)lysine. Enzyme N6-(dihydrolipoyl)lysine + NAD+ <=> Enzyme N6-(lipoyl)lysine + NADH + H+ (R07618, EC 1.8.1.4). Catalysed by dihydrolipoyl dehydrogenase: Dld.

Further reactions:
Oxaloacetate <=> (S)-Malate. (S)-Malate + NAD+ <=> Oxaloacetate + NADH + H+ (R00342, EC 1.1.1.37). Catalysed by malate dehydrogenase: Mdh1 (130875997); malate dehydrogenase: Mdh2 (130872267).
Phosphoenolpyruvate => Pyruvate. ATP + Pyruvate <=> ADP + Phosphoenolpyruvate (R00200, EC 2.7.1.40). Catalysed by pyruvate kinase: Pkm (130872557); pyruvate kinase isozymes R/L: Pklr (130889730).
Acetyl phosphate => Acetate. Acetyl phosphate + H2O <=> Acetate + Orthophosphate (R00317, EC 3.6.1.7). Catalysed by acylphosphatase: Acyp2 (130876593), Acyp1 (130882604).
Acetyl-CoA => Acetate. Acetyl-CoA + H2O <=> CoA + Acetate (R00227, EC 3.1.2.1). Catalysed by acetyl-CoA hydrolase: Acot12 (130887240).
Acetate <=> Acetyl adenylate. ATP + Acetate <=> Diphosphate + Acetyl adenylate (R00316, EC 6.2.1.1). Catalysed by acetyl-CoA synthetase: Acss2 (130881104), Acss1 (130881647).
Acetyl adenylate <=> Acetyl-CoA. Acetyl adenylate + CoA <=> AMP + Acetyl-CoA (R00236, EC 6.2.1.1). Catalysed by acetyl-CoA synthetase: Acss2, Acss1.
Pyruvate => Oxaloacetate. ATP + Pyruvate + HCO3- <=> ADP + Orthophosphate + Oxaloacetate (R00344, EC 6.4.1.1). Catalysed by pyruvate carboxylase: Pc (130879304).
Acetyl-CoA => Malonyl-CoA. ATP + Acetyl-CoA + HCO3- <=> ADP + Orthophosphate + Malonyl-CoA (R00742, EC 6.4.1.2). Catalysed by acetyl-CoA carboxylase / biotin carboxylase 2: Acacb (130871028); acetyl-CoA carboxylase / biotin carboxylase 1: Acaca (130877313).
(R)-Lactate => Pyruvate. (R)-Lactate + 2 Ferricytochrome c <=> Pyruvate + 2 Ferrocytochrome c + 2 H+ (R00197, EC 1.1.2.4). Catalysed by D-lactate dehydrogenase (cytochrome): Ldhd (130863451).
Phosphoenolpyruvate => Pyruvate. Nucleoside triphosphate + Pyruvate <=> NDP + Phosphoenolpyruvate (R02320, EC 2.7.1.40). Catalysed by pyruvate kinase: Pkm; pyruvate kinase isozymes R/L: Pklr.
Oxaloacetate <=> Phosphoenolpyruvate. GTP + Oxaloacetate <=> GDP + Phosphoenolpyruvate + CO2 (R00431, EC 4.1.1.32). Catalysed by phosphoenolpyruvate carboxykinase (GTP): Pck1 (130881419), Pck2 (130884904).
Oxaloacetate <=> Phosphoenolpyruvate. ITP + Oxaloacetate <=> IDP + Phosphoenolpyruvate + CO2 (R00726, EC 4.1.1.32). Catalysed by phosphoenolpyruvate carboxykinase (GTP): Pck1, Pck2.
(S)-Malate <=> Fumarate. (S)-Malate <=> Fumarate + H2O (R01082, EC 4.2.1.2). Catalysed by fumarate hydratase, class II: Fh (130874492).
Ethanol <=> Acetaldehyde. Ethanol + NADP+ <=> Acetaldehyde + NADPH + H+ (R00746, EC 1.1.1.2). Catalysed by alcohol dehydrogenase (NADP+): Akr1a1 (130884143).
Acetaldehyde <=> Acetate. Acetaldehyde + NAD+ + H2O <=> Acetate + NADH + H+ (R00710, EC 1.2.1.3). Catalysed by aldehyde dehydrogenase (NAD+): Aldh2 (130871103), Aldh3a2 (130877260), Aldh1b1 (130887897); aldehyde dehydrogenase family 9 member A1: Aldh9a1 (130874372); aldehyde dehydrogenase family 7 member A1: Aldh7a1 (130886877).
Ethanol <=> Acetaldehyde. Ethanol + NAD+ <=> Acetaldehyde + NADH + H+ (R00754, EC 1.1.1.1). Catalysed by alcohol dehydrogenase 6: 130889990; alcohol dehydrogenase 4: 130889745.
(R)-S-Lactoylglutathione => (R)-Lactate. (R)-S-Lactoylglutathione + H2O <=> Glutathione + (R)-Lactate (R01736, EC 3.1.2.6). Catalysed by hydroxyacylglutathione hydrolase: Hagh (130878587).
(R)-Lactaldehyde <=> Methylglyoxal. (R)-Lactaldehyde + NAD+ <=> Methylglyoxal + NADH + H+ (R02527, EC 1.1.1.79). Catalysed by glyoxylate/hydroxypyruvate reductase: Grhpr (130887969).
(R)-S-Lactoylglutathione <=> Methylglyoxal. (R)-S-Lactoylglutathione <=> Glutathione + Methylglyoxal (R02530, EC 4.4.1.5). Catalysed by lactoylglutathione lyase: Glo1 (130862428), 130886858.

Modules complete in this genome:
Pyruvate oxidation, pyruvate => acetyl-CoA (M00307)
